beta-Lactam resistance - Gracilibacillus salitolerans
KEGG pathway grc01501
Organism: Gracilibacillus salitolerans (Prokaryotes > Bacteria > Bacilli > Gracilibacillus)
Derived from the reference map by orthology, which does not show that the pathway is active here.
Class: Human Diseases > Drug resistance: antimicrobial

Interactions and regulation (reference wiring, genes placed by orthology):
* Key: -> activation, -| inhibition, => induced expression, =| repressed expression, --- binding, -+- dissociation, ..> indirect effect, -/- lost interaction, ... state change.
* bla -| beta-Lactam antibiotics
* beta-Lactam antibiotics -| GI584_16505 [mrcA]/GI584_12275 [mrcA]; GI584_15370 [pbp1b]; GI584_17325 [pbp2A]; GI584_20730 [acrA]; GI584_23070 [abcA]
* beta-Lactam antibiotics -> GI584_09175 [oppA] group (GI584_09175 [oppA], GI584_16930 [oppA], GI584_16925 [oppB], GI584_16920 [oppC], GI584_16915 [oppD], GI584_16910 [oppF]) (indirect effect)
* beta-Lactam antibiotics -> blaR1
* blaR1 -| blaI
* blaI =| bla
* GI584_09175 [oppA] group -> nagZ (indirect effect)
* nagZ -| blaI (indirect effect)

Genes:
* nagZ (GI584_09085): beta-N-acetylhexosaminidase [K01207; EC 3.2.1.52]
* GI584_09175: peptide ABC transporter substrate-binding protein [K15580]
* GI584_16930: peptide ABC transporter substrate-binding protein [K15580]
* GI584_16925: ABC transporter permease subunit [K15581]
* GI584_16920: ABC transporter permease subunit [K15582]
* GI584_16915: ATP-binding cassette domain-containing protein [K15583]
* GI584_16910: ATP-binding cassette domain-containing protein [K10823]
* blaR1 (GI584_23085): BlaR1 family beta-lactam sensor/signal transducer [K02172]
* blaI (GI584_23090): penicillinase repressor BlaI [K02171]
* bla (GI584_23080): class A beta-lactamase [K17836; EC 3.5.2.6]
* GI584_20730: efflux RND transporter periplasmic adaptor subunit [K03585]
* GI584_23070: ATP-binding cassette domain-containing protein [K18104; EC 7.6.2.2]
* GI584_16505: PBP1A family penicillin-binding protein [K05366; EC 2.4.99.28, 3.4.16.4]
* GI584_12275: PBP1A family penicillin-binding protein [K05366; EC 2.4.99.28, 3.4.16.4]
* GI584_15370: penicillin-binding protein [K03693]
* GI584_17325: PBP1A family penicillin-binding protein [K12555; EC 2.4.99.28, 3.4.16.4]

Modules complete in this genome:
* beta-Lactam resistance, Bla system (M00627)
